Pathway: Degradation of flavonoids - Halosimplex rubrum
KEGG pathway hrr00946
Organism: Halosimplex rubrum (Prokaryotes > Archaea > Methanobacteriota > Halosimplex)
Derived from the reference map by orthology, which does not show that the pathway is active here.
Class: Metabolism > Biosynthesis of other secondary metabolites

Reactions
- Daidzin => Daidzein. Daidzin + H2O <=> Daidzein + beta-D-Glucose (R13051, EC 3.2.1.21). Catalysed by beta-glucosidase: HZS55_06660, HZS55_13380, HZS55_21590.
- Genistin => Genistein. Genistin + H2O <=> Genistein + beta-D-Glucose (R13052, EC 3.2.1.21). Catalysed by beta-glucosidase: HZS55_06660, HZS55_13380, HZS55_21590.
- Isoquercitrin => Quercetin. Isoquercitrin + H2O <=> Quercetin + beta-D-Glucose (R13065, EC 3.2.1.21). Catalysed by beta-glucosidase: HZS55_06660, HZS55_13380, HZS55_21590.
- Naringenin 7-O-beta-D-glucoside => Naringenin. Naringenin 7-O-beta-D-glucoside + H2O <=> Naringenin + beta-D-Glucose (R13081, EC 3.2.1.21). Catalysed by beta-glucosidase: HZS55_06660, HZS55_13380, HZS55_21590.
